A KEGG organism pathway
Organism: Mangrovivirga cuniculi (Prokaryotes > Bacteria > Bacteroidota > Mangrovivirga)
Projected from a reference pathway through KEGG orthologs, so not all of it need apply to this organism.

Reaction sequence 1:
1) L-Glutamate => L-Glutamyl-tRNA(Glu). tRNA(Glu) + L-Glutamate + ATP <=> L-Glutamyl-tRNA(Glu) + Diphosphate + AMP (R05578, EC 6.1.1.17). Catalysed by glutamyl-tRNA synthetase: DCC35_02320.
2) L-Glutamyl-tRNA(Glu) => (S)-4-Amino-5-oxopentanoate. L-Glutamyl-tRNA(Glu) + NADPH + H+ <=> (S)-4-Amino-5-oxopentanoate + tRNA(Glu) + NADP+ (R04109, EC 1.2.1.70). Catalysed by glutamyl-tRNA reductase: hemA (DCC35_17860).
3) (S)-4-Amino-5-oxopentanoate => 5-Aminolevulinate. 5-Aminolevulinate <=> (S)-4-Amino-5-oxopentanoate (R02272, EC 5.4.3.8). Catalysed by glutamate-1-semialdehyde 2,1-aminomutase: hemL (DCC35_08165).
4) 5-Aminolevulinate => Porphobilinogen. 2 5-Aminolevulinate <=> Porphobilinogen + 2 H2O (R00036, EC 4.2.1.24). Catalysed by porphobilinogen synthase: DCC35_01680.
5) Porphobilinogen => Hydroxymethylbilane. 4 Porphobilinogen + H2O <=> Hydroxymethylbilane + 4 Ammonia (R00084, EC 2.5.1.61). Catalysed by hydroxymethylbilane synthase: DCC35_05220.
6) Hydroxymethylbilane => Uroporphyrinogen III. Hydroxymethylbilane <=> Uroporphyrinogen III + H2O (R03165, EC 4.2.1.75). Catalysed by uroporphyrinogen-III synthase: DCC35_03000.
7) Uroporphyrinogen III => Coproporphyrinogen III. Uroporphyrinogen III <=> Coproporphyrinogen III + 4 CO2 (R03197, EC 4.1.1.37). Catalysed by uroporphyrinogen decarboxylase: hemE (DCC35_05830).
8) Coproporphyrinogen III => Protoporphyrinogen IX. Coproporphyrinogen III + Oxygen <=> Protoporphyrinogen IX + 2 CO2 + 2 H2O (R03220, EC 1.3.3.3). Catalysed by coproporphyrinogen III oxidase: DCC35_09120. Alternatively: Coproporphyrinogen III + 2 S-Adenosyl-L-methionine <=> Protoporphyrinogen IX + 2 CO2 + 2 L-Methionine + 2 5'-Deoxyadenosine (R06895, EC 1.3.98.3). Catalysed by oxygen-independent coproporphyrinogen III oxidase: hemN (DCC35_11775).
9) Protoporphyrinogen IX => Protoporphyrin. Protoporphyrinogen IX + 3 Acceptor <=> Protoporphyrin + 3 Reduced acceptor (R12605, EC 1.3.99.-). Catalysed by protoporphyrinogen IX oxidase: DCC35_03900.
10) Protoporphyrin => Heme. Protoporphyrin + Fe2+ <=> Heme + 2 H+ (R00310, EC 4.98.1.1). Catalysed by protoporphyrin/coproporphyrin ferrochelatase: DCC35_01930.

Reaction sequence 2 (genes listed for only part of it):
1) L-Glutamyl-tRNA(Glu) => (S)-4-Amino-5-oxopentanoate. Reaction R04109 (hemA), as in step 2 of reaction sequence 1.
2) (S)-4-Amino-5-oxopentanoate => 5-Aminolevulinate. Reaction R02272 (hemL), as in step 3 of reaction sequence 1.
3) 5-Aminolevulinate => Porphobilinogen. Reaction R00036 (DCC35_01680), as in step 4 of reaction sequence 1.
4) Porphobilinogen => Hydroxymethylbilane. Reaction R00084 (DCC35_05220), as in step 5 of reaction sequence 1.
5) Hydroxymethylbilane => Uroporphyrinogen III. Reaction R03165 (DCC35_03000), as in step 6 of reaction sequence 1.
6) Uroporphyrinogen III => Precorrin 2. 2 S-Adenosyl-L-methionine + Uroporphyrinogen III <=> 2 S-Adenosyl-L-homocysteine + Precorrin 2 (R03194, EC 2.1.1.107). Catalysed by uroporphyrin-III C-methyltransferase: cobA (DCC35_15200).
7) Precorrin 2 => Sirohydrochlorin. Precorrin 2 + NAD+ <=> Sirohydrochlorin + NADH + H+ (R03947, EC 1.3.1.76). Catalysed by precorrin-2 dehydrogenase: DCC35_03245.
8) Sirohydrochlorin => Siroheme. Reaction R02864. No gene is listed for this step.

Further reactions:
* Cob(II)yrinate a,c diamide => Adenosyl cobyrinate a,c diamide. 2 ATP + 2 Cob(II)yrinate a,c diamide + [Reduced NADPH---hemoprotein reductase] <=> 2 Triphosphate + 2 Adenosyl cobyrinate a,c diamide + [Oxidized NADPH---hemoprotein reductase] (R12184, EC 2.5.1.17). Catalysed by cob(I)alamin adenosyltransferase: DCC35_18085.
* Coproporphyrin III => Fe-coproporphyrin III. Fe-coproporphyrin III + 2 H+ <=> Coproporphyrin III + Fe2+ (R11329, EC 4.99.1.9). Catalysed by protoporphyrin/coproporphyrin ferrochelatase: DCC35_01930.
* Cob(I)yrinate a,c diamide => Adenosyl cobyrinate a,c diamide. Cob(I)yrinate a,c diamide + ATP <=> Adenosyl cobyrinate a,c diamide + Triphosphate (R05220, EC 2.5.1.17). Catalysed by cob(I)alamin adenosyltransferase: DCC35_18085.
* Uroporphyrinogen I => Coproporphyrinogen I. Uroporphyrinogen I <=> Coproporphyrinogen I + 4 CO2 (R04972, EC 4.1.1.37). Catalysed by uroporphyrinogen decarboxylase: hemE.
* Protoporphyrin => Magnesium protoporphyrin. ATP + Protoporphyrin + Magnesium cation + H2O <=> ADP + Orthophosphate + Magnesium protoporphyrin + 2 H+ (R03877, EC 6.6.1.1). Catalysed by magnesium chelatase subunit I: DCC35_05075.
* Heme => Heme O. Heme + H2O + trans,trans-Farnesyl diphosphate <=> Heme O + Diphosphate (R07411, EC 2.5.1.141). Catalysed by heme o synthase: cyoE (DCC35_07690).
* Cob(I)alamin => Cobamide coenzyme. ATP + Cob(I)alamin <=> Triphosphate + Cobamide coenzyme (R01492, EC 2.5.1.17). Catalysed by cob(I)alamin adenosyltransferase: DCC35_18085.
* Cobinamide => Adenosyl cobinamide. ATP + Cobinamide <=> Triphosphate + Adenosyl cobinamide (R07268, EC 2.5.1.17). Catalysed by cob(I)alamin adenosyltransferase: DCC35_18085.

This pathway is Porphyrin metabolism - Mangrovivirga cuniculi.
KEGG pathway fpf00860
Class: Metabolism > Metabolism of cofactors and vitamins

Porphyrins are a group of chemical compounds with the backbone ring structure consisting of four linked pyrrole units. Metal complexes of porphyrins, as well as those of corrinoids with the one-carbon shorter ring structure, play important biological roles. They include iron-containing heme, magnesium-containing chlorophyll, nickel-containing coenzyme F430 and cobalt-containing cobamide (such as vitamin B12 coenzyme) as shown in this map.

Modules complete in this genome:
* Heme biosynthesis, plants and bacteria, glutamate => heme (M00121)
